# ErbB signaling pathway - Pseudopodoces humilis (Tibetan ground-tit)
KEGG pathway phi04012
Organism: Pseudopodoces humilis (Tibetan ground-tit) (Eukaryotes > Animals > Birds > Passeriformes)
Projected from a reference pathway through KEGG orthologs, so not all of it need apply to this organism.
Class: Environmental Information Processing > Signal transduction

Interactions and regulation (reference wiring, genes placed by orthology):
- Key: -> activation, -| inhibition, => induced expression, =| repressed expression, --- binding, -+- dissociation, ..> indirect effect, -/- lost interaction, ... state change.
- EGF -> EGFR
- EGFR -> PLCG1/PLCG2/LOC102100949; 102101483 [STAT5B]; CRK/CRKL; SHC1 group (SHC1, SHC2, SHC3, SHC4) (phosphorylation)
- EGFR -> SRC; GRB2
- PLCG1/PLCG2/LOC102100949 is linked to CAMK2B group (CAMK2B, CAMK2G, CAMK2D, CAMK2A) via D-myo-Inositol 1,4,5-trisphosphate
- PLCG1/PLCG2/LOC102100949 is linked to PRKCA/PRKCB/102099121 [PRKCG] via Diacylglycerol
- SRC -> PTK2 (phosphorylation)
- CRK/CRKL -> ABL1/ABL2
- SHC1 group -> GRB2
- GRB2 -> SOS1/SOS2
- SOS1/SOS2 -> HRAS/KRAS/NRAS
- HRAS/KRAS/NRAS -> BRAF/RAF1
- BRAF/RAF1 -> MAP2K1/MAP2K2 (phosphorylation)
- MAP2K1/MAP2K2 -> MAPK1 (phosphorylation)
- MAPK1 -> MYC (phosphorylation)
- GRB2 -> GAB1
- GAB1 -> PIK3CA group (PIK3CA, PIK3CD, PIK3CB, PIK3R2, PIK3R3, PIK3R1)
- PIK3CA group is linked to AKT1/AKT3 via Phosphatidylinositol-3,4,5-trisphosphate
- AKT1/AKT3 -> MTOR (phosphorylation)
- AKT1/AKT3 -| GSK3B; CDKN1B; CDKN1A (phosphorylation)
- MTOR -> RPS6KB1/RPS6KB2 (phosphorylation)
- MTOR -| EIF4EBP1 (phosphorylation)
- EGFR -> PLCG1/PLCG2/LOC102100949; CBL/CBLB; 102101483 [STAT5B]; CRK/CRKL (phosphorylation)
- EGFR -> SRC; GRB2
- EGFR ..> NCK2
- NCK2 -> PAK1 group (PAK1, PAK2, PAK3, PAK4, PAK5, PAK6, 102109364 [PAK3], 102110368 [PAK3], 106629006 [PAK3], 106629036 [PAK3])
- PAK1 group ..> MAP2K4/MAP2K7
- MAP2K4/MAP2K7 -> MAPK10/MAPK9/MAPK8 (phosphorylation)
- MAPK10/MAPK9/MAPK8 -> JUN (phosphorylation)
- TGFA -> EGFR
- AREG -> EGFR
- BTC -> EGFR; ERBB4
- ERBB4 -> SHC1 group (phosphorylation)
- ERBB4 -> GRB2; PIK3CA group
- ERBB4 -> 102101483 [STAT5B] (phosphorylation)
- HBEGF -> EGFR; ERBB4
- EREG -> EGFR; ERBB4
- ERBB2 -> SHC1 group (phosphorylation)
- ERBB2 -> GRB2
- NRG1 -> ERBB3; ERBB4
- ERBB3 -> PIK3CA group
- NRG2 -> ERBB3; ERBB4
- the complex of ERBB3 + ERBB2 -> SHC1 group (phosphorylation)
- the complex of ERBB3 + ERBB2 -> GRB2
- NRG3 -> ERBB4
- NRG4 -> ERBB4
- the complex of ERBB4 + ERBB2 -> SHC1 group (phosphorylation)
- the complex of ERBB4 + ERBB2 -> GRB2; PIK3CA group

Genes:
- PIK3CA (102099156): phosphatidylinositol 4,5-bisphosphate 3-kinase catalytic subunit alpha isoform [K00922; EC 2.7.1.153]
- PIK3CD (102103635): phosphatidylinositol 4,5-bisphosphate 3-kinase catalytic subunit delta isoform [K00922; EC 2.7.1.153]
- PIK3CB (102106643): phosphatidylinositol 4,5-bisphosphate 3-kinase catalytic subunit beta isoform [K00922; EC 2.7.1.153]
- LOC102100949 (102100949): 1-phosphatidylinositol 4,5-bisphosphate phosphodiesterase gamma-1-like [K01116; EC 3.1.4.11]
- PLCG1 (102114427): 1-phosphatidylinositol 4,5-bisphosphate phosphodiesterase gamma-1 [K01116; EC 3.1.4.11]
- PIK3R2 (102106897): phosphatidylinositol 3-kinase regulatory subunit beta [K02649]
- PIK3R3 (102112482): phosphatidylinositol 3-kinase regulatory subunit gamma isoform X2 [K02649]
- PIK3R1 (102114750): phosphatidylinositol 3-kinase regulatory subunit alpha isoform X1 [K02649]
- PRKCA (102100311): protein kinase C alpha type isoform X2 [K02677; EC 2.7.11.13]
- HRAS (102101219): GTPase HRas [K02833]
- GSK3B (102105491): glycogen synthase kinase-3 beta [K03083; EC 2.7.11.26]
- SOS1 (102102138): son of sevenless homolog 1 [K03099]
- SOS2 (102114309): son of sevenless homolog 2 [K03099]
- EGF (102112980): pro-epidermal growth factor [K04357]
- EGFR (102101445): epidermal growth factor receptor [K04361; EC 2.7.10.1]
- GRB2 (102101539): growth factor receptor-bound protein 2 [K04364]
- BRAF (102104959): serine/threonine-protein kinase B-raf isoform X1 [K04365; EC 2.7.11.1]
- RAF1 (102103825): RAF proto-oncogene serine/threonine-protein kinase isoform X1 [K04366; EC 2.7.11.1]
- MAP2K1 (102110075): dual specificity mitogen-activated protein kinase kinase 1 [K04368; EC 2.7.12.2]
- MAP2K2 (102102285): dual specificity mitogen-activated protein kinase kinase 2 [K04369; EC 2.7.12.2]
- MAPK1 (102102818): mitogen-activated protein kinase 1 [K04371; EC 2.7.11.24]
- MYC (102108851): myc proto-oncogene protein [K04377]
- PAK1 (102109199): serine/threonine-protein kinase PAK 1 [K04409; EC 2.7.11.1]
- PAK2 (102107441): serine/threonine-protein kinase PAK 2 [K04410; EC 2.7.11.1]
- MAP2K4 (102102585): dual specificity mitogen-activated protein kinase kinase 4 [K04430; EC 2.7.12.2]
- MAP2K7 (102100701): dual specificity mitogen-activated protein kinase kinase 7 isoform X1 [K04431; EC 2.7.12.2]
- CRK (102102139): adapter molecule crk isoform X1 [K04438]
- CRKL (102102631): crk-like protein [K04438]
- MAPK10 (102099159): mitogen-activated protein kinase 10 isoform X2 [K04440; EC 2.7.11.24]
- MAPK9 (102106744): mitogen-activated protein kinase 9 [K04440; EC 2.7.11.24]
- MAPK8 (102114724): mitogen-activated protein kinase 8 isoform X1 [K04440; EC 2.7.11.24]
- JUN (102112236): transcription factor AP-1 [K04448]
- AKT1 (102104813): RAC-alpha serine/threonine-protein kinase [K04456; EC 2.7.11.1]
- AKT3 (102112828): RAC-gamma serine/threonine-protein kinase [K04456; EC 2.7.11.1]
- CAMK2B (102104310): calcium/calmodulin-dependent protein kinase type II subunit beta isoform X3 [K04515; EC 2.7.11.17]
- CAMK2G (102104633): calcium/calmodulin-dependent protein kinase type II subunit gamma isoform X6 [K04515; EC 2.7.11.17]
- CAMK2D (102108054): calcium/calmodulin-dependent protein kinase type II subunit delta isoform X8 [K04515; EC 2.7.11.17]
- CAMK2A (102112061): calcium/calmodulin-dependent protein kinase type II subunit alpha isoform X1 [K04515; EC 2.7.11.17]
- RPS6KB1 (102100544): ribosomal protein S6 kinase beta-1 [K04688; EC 2.7.11.1]
- RPS6KB2 (102108348): LOW QUALITY PROTEIN: ribosomal protein S6 kinase beta-2 [K04688; EC 2.7.11.1]
- CBL (102103093): E3 ubiquitin-protein ligase CBL [K04707; EC 2.3.2.27]
- ERBB2 (102108835): receptor tyrosine-protein kinase erbB-2 [K05083; EC 2.7.10.1]
- ERBB3 (102101993): receptor tyrosine-protein kinase erbB-3 [K05084; EC 2.7.10.1]
- ERBB4 (102113512): receptor tyrosine-protein kinase erbB-4 [K05085; EC 2.7.10.1]
- NRG1 (102111732): pro-neuregulin-1, membrane-bound isoform isoform X1 [K05455]
- NRG2 (102107111): pro-neuregulin-2, membrane-bound isoform [K05456]
- NRG3 (102112051): pro-neuregulin-3, membrane-bound isoform [K05457]
- NRG4 (102099993): pro-neuregulin-4, membrane-bound isoform [K05458]
- SRC (102105012): proto-oncogene tyrosine-protein kinase Src [K05704; EC 2.7.10.2]
- PTK2 (102104319): focal adhesion kinase 1 isoform X1 [K05725; EC 2.7.10.2]
- PAK3 (102104844): serine/threonine-protein kinase PAK 3 [K05733; EC 2.7.11.1]
- 102109364: LOW QUALITY PROTEIN: serine/threonine-protein kinase PAK 3-like [K05733; EC 2.7.11.1]
- 102110368: serine/threonine-protein kinase PAK 3-like [K05733; EC 2.7.11.1]
- 106629006: serine/threonine-protein kinase PAK 3-like [K05733; EC 2.7.11.1]
- 106629036: serine/threonine-protein kinase PAK 3-like [K05733; EC 2.7.11.1]
- PAK4 (102100394): serine/threonine-protein kinase PAK 4 [K05734; EC 2.7.11.1]
- PAK6 (102105260): serine/threonine-protein kinase PAK 6 isoform X1 [K05735; EC 2.7.11.1]
- PAK5 (102100245): serine/threonine-protein kinase PAK 7 [K05736; EC 2.7.11.1]
- PLCG2 (102103443): 1-phosphatidylinositol 4,5-bisphosphate phosphodiesterase gamma-2 [K05859; EC 3.1.4.11]
- SHC1 (102106714): SHC-transforming protein 1 [K06279]
- ABL1 (102099348): tyrosine-protein kinase ABL1 isoform X1 [K06619; EC 2.7.10.2]
- CDKN1B (102099407): cyclin-dependent kinase inhibitor 1B [K06624]
- CDKN1A (102112135): cyclin-dependent kinase inhibitor 1 [K06625]
- MTOR (102108233): serine/threonine-protein kinase mTOR isoform X2 [K07203; EC 2.7.11.1]
- EIF4EBP1 (102105579): eukaryotic translation initiation factor 4E-binding protein 1 [K07205]
- KRAS (102112893): GTPase KRas [K07827]
- NRAS (102110285): GTPase NRas [K07828]
- HBEGF (102106304): heparin-binding EGF-like growth factor [K08523]
- TGFA (102109017): protransforming growth factor alpha [K08774]
- ABL2 (102102835): Abelson tyrosine-protein kinase 2 [K08887; EC 2.7.10.2]
- GAB1 (102108222): GRB2-associated-binding protein 1 [K09593]
- AREG (102111111): LOW QUALITY PROTEIN: amphiregulin [K09782]
- BTC (102110105): betacellulin [K09783]
- EREG (102107321): proepiregulin [K09784]
- 102101483: signal transducer and activator of transcription 5B [K11224]
- SHC2 (102100749): SHC-transforming protein 2 [K17447]
- SHC3 (102110162): SHC-transforming protein 3 [K17448]
- SHC4 (102103363): SHC-transforming protein 4 [K17449]
- PRKCB (102104824): protein kinase C beta type isoform X1 [K19662; EC 2.7.11.13]
- 102099121: protein kinase C gamma type-like [K19663; EC 2.7.11.13]
- NCK2 (102108428): NCK adaptor protein 2 [K19862]
- CBLB (102103800): E3 ubiquitin-protein ligase CBL-B isoform X1 [K22517; EC 2.3.2.27]
